A KEGG organism pathway
Organism: Panthera pardus (leopard) (Eukaryotes > Animals > Mammals > Carnivora)
Projected from a reference pathway through KEGG orthologs, so not all of it need apply to this organism.

## Reaction sequence 1
1) Glycine => 5-Aminolevulinate. Succinyl-CoA + Glycine <=> 5-Aminolevulinate + CoA + CO2 (R00830, EC 2.3.1.37). Catalysed by 5-aminolevulinate synthase: ALAS1 (109247892), ALAS2 (109259213).
2) 5-Aminolevulinate => Porphobilinogen. 2 5-Aminolevulinate <=> Porphobilinogen + 2 H2O (R00036, EC 4.2.1.24). Catalysed by porphobilinogen synthase: ALAD (109269949).
3) Porphobilinogen => Hydroxymethylbilane. 4 Porphobilinogen + H2O <=> Hydroxymethylbilane + 4 Ammonia (R00084, EC 2.5.1.61). Catalysed by hydroxymethylbilane synthase: HMBS (109278536).
4) Hydroxymethylbilane => Uroporphyrinogen III. Hydroxymethylbilane <=> Uroporphyrinogen III + H2O (R03165, EC 4.2.1.75). Catalysed by uroporphyrinogen-III synthase: UROS (109252283).
5) Uroporphyrinogen III => Coproporphyrinogen III. Uroporphyrinogen III <=> Coproporphyrinogen III + 4 CO2 (R03197, EC 4.1.1.37). Catalysed by uroporphyrinogen decarboxylase: UROD (109254828).
6) Coproporphyrinogen III => Protoporphyrinogen IX. Coproporphyrinogen III + Oxygen <=> Protoporphyrinogen IX + 2 CO2 + 2 H2O (R03220, EC 1.3.3.3). Catalysed by coproporphyrinogen III oxidase: CPOX (109266299).
7) Protoporphyrinogen IX => Protoporphyrin. Protoporphyrinogen IX + 3 Oxygen <=> Protoporphyrin + 3 Hydrogen peroxide (R03222, EC 1.3.3.4). Catalysed by protoporphyrinogen/coproporphyrinogen III oxidase: PPOX (109257288).
8) Protoporphyrin => Heme. Protoporphyrin + Fe2+ <=> Heme + 2 H+ (R00310, EC 4.98.1.1). Catalysed by protoporphyrin/coproporphyrin ferrochelatase: FECH (109275677).

## Reaction sequence 2 (genes listed for only part of it)
1) L-Glutamyl-tRNA(Glu) => (S)-4-Amino-5-oxopentanoate. Reaction R04109. No gene is listed for this step.
2) (S)-4-Amino-5-oxopentanoate => 5-Aminolevulinate. Reaction R02272. No gene is listed for this step.
3) 5-Aminolevulinate => Porphobilinogen. Reaction R00036 (ALAD), as in step 2 of reaction sequence 1.
4) Porphobilinogen => Hydroxymethylbilane. Reaction R00084 (HMBS), as in step 3 of reaction sequence 1.
5) Hydroxymethylbilane => Uroporphyrinogen III. Reaction R03165 (UROS), as in step 4 of reaction sequence 1.
6) Uroporphyrinogen III => Coproporphyrinogen III. Reaction R03197 (UROD), as in step 5 of reaction sequence 1.
7) Coproporphyrinogen III => Coproporphyrin III. Coproporphyrinogen III + 3 Oxygen <=> Coproporphyrin III + 3 Hydrogen peroxide (R04178, EC 1.3.3.15). Catalysed by protoporphyrinogen/coproporphyrinogen III oxidase: PPOX.
8) Coproporphyrin III => Fe-coproporphyrin III. Fe-coproporphyrin III + 2 H+ <=> Coproporphyrin III + Fe2+ (R11329, EC 4.99.1.9). Catalysed by protoporphyrin/coproporphyrin ferrochelatase: FECH.
9) Fe-coproporphyrin III => Heme. Reaction R11522. No gene is listed for this step.

## Further reactions
  L-Glutamate => L-Glutamyl-tRNA(Glu). tRNA(Glu) + L-Glutamate + ATP <=> L-Glutamyl-tRNA(Glu) + Diphosphate + AMP (R05578, EC 6.1.1.17). Catalysed by glutamyl-tRNA synthetase: EARS2 (109255550); bifunctional glutamyl/prolyl-tRNA synthetase: EPRS1 (109276594).
  Cob(II)yrinate a,c diamide => Adenosyl cobyrinate a,c diamide. 2 ATP + 2 Cob(II)yrinate a,c diamide + [Reduced NADPH---hemoprotein reductase] <=> 2 Triphosphate + 2 Adenosyl cobyrinate a,c diamide + [Oxidized NADPH---hemoprotein reductase] (R12184, EC 2.5.1.17). Catalysed by cob(I)alamin adenosyltransferase: MMAB (109277474).
  Cob(I)yrinate a,c diamide => Adenosyl cobyrinate a,c diamide. Cob(I)yrinate a,c diamide + ATP <=> Adenosyl cobyrinate a,c diamide + Triphosphate (R05220, EC 2.5.1.17). Catalysed by cob(I)alamin adenosyltransferase: MMAB.
  Uroporphyrinogen I => Coproporphyrinogen I. Uroporphyrinogen I <=> Coproporphyrinogen I + 4 CO2 (R04972, EC 4.1.1.37). Catalysed by uroporphyrinogen decarboxylase: UROD.
  Heme <=> Biliverdin + Fe2+. Heme + 3 [Reduced NADPH---hemoprotein reductase] + 3 Oxygen <=> Biliverdin + CO + Fe2+ + 3 [Oxidized NADPH---hemoprotein reductase] + 3 H2O (R00311, EC 1.14.14.18). Catalysed by heme oxygenase 1: HMOX1 (109265494); heme oxygenase 2: HMOX2 (109278264).
  Fe2+ => Fe3+. Oxygen + 4 Fe2+ + 4 H+ <=> 4 Fe3+ + 2 H2O (R00078, EC 1.16.3.1). Catalysed by ferritin heavy chain: FTH1 (109246565), FTHL17 (109249338), 109261932; ceruloplasmin: CP (109260760), 109260812; hephaestin: HEPH (109254578), HEPHL1 (109267356); ferritin, mitochondrial: FTMT (109278884); frataxin: FXN (109275435).
  Biliverdin => Bilirubin. Bilirubin + NAD+ <=> Biliverdin + NADH + H+ (R02391, EC 1.3.1.24). Catalysed by biliverdin reductase: BLVRA (109267994); biliverdin reductase / flavin reductase: BLVRB (109256587).
  Bilirubin => Bilirubin beta-diglucuronide. 2 UDP-glucuronate + Bilirubin <=> 2 UDP + Bilirubin beta-diglucuronide (R02389, EC 2.4.1.17). Catalysed by glucuronosyltransferase: 109264873, 109278177, 109278196.
  Bilirubin beta-diglucuronide => D-Urobilinogen. Bilirubin beta-diglucuronide + 2 H2O + 3 Reduced acceptor <=> D-Urobilinogen + 2 D-Glucuronate + 3 Acceptor (R04979, EC 3.2.1.31). Catalysed by beta-glucuronidase: GUSB (109250657).
  Biliverdin => Bilirubin. Bilirubin + NADP+ <=> Biliverdin + NADPH + H+ (R02393, EC 1.3.1.24). Catalysed by biliverdin reductase: BLVRA; biliverdin reductase / flavin reductase: BLVRB.
  Heme => Cytochrome c. Cytochrome c <=> Apocytochrome c + Heme (R02480, EC 4.4.1.17). Catalysed by cytochrome c heme-lyase: 109248283.
  Heme => Heme O. Heme + H2O + trans,trans-Farnesyl diphosphate <=> Heme O + Diphosphate (R07411, EC 2.5.1.141). Catalysed by heme o synthase: 109245837.
  Heme O => Heme A. Heme O + H2O + 2 Acceptor <=> Heme A + 2 Reduced acceptor (R07412, EC 1.17.99.9). Catalysed by heme a synthase: COX15 (109272758).
  Cob(I)alamin => Cobamide coenzyme. ATP + Cob(I)alamin <=> Triphosphate + Cobamide coenzyme (R01492, EC 2.5.1.17). Catalysed by cob(I)alamin adenosyltransferase: MMAB.
  Cobinamide => Adenosyl cobinamide. ATP + Cobinamide <=> Triphosphate + Adenosyl cobinamide (R07268, EC 2.5.1.17). Catalysed by cob(I)alamin adenosyltransferase: MMAB.

Name of this pathway: Porphyrin metabolism - Panthera pardus (leopard)
KEGG pathway ppad00860
Class: Metabolism > Metabolism of cofactors and vitamins

Porphyrins are a group of chemical compounds with the backbone ring structure consisting of four linked pyrrole units. Metal complexes of porphyrins, as well as those of corrinoids with the one-carbon shorter ring structure, play important biological roles. They include iron-containing heme, magnesium-containing chlorophyll, nickel-containing coenzyme F430 and cobalt-containing cobamide (such as vitamin B12 coenzyme) as shown in this map.

## Modules complete in this genome
  Heme biosynthesis, animals and fungi, glycine => heme (M00868)
